Molybdopterin biosynthesis in Erythrobacter litoralis

Class: Cofactor biosynthesis. Proteins placed by automatic annotation (unreviewed entries).

Member: molybdopterin synthase (EC 2.8.1.12). Genes: EH32_04910 (A0A074MTV0)
  2 [molybdopterin-synthase sulfur-carrier protein]-C-terminal-Gly-aminoethanethioate + cyclic pyranopterin phosphate + H2O = molybdopterin + 2 [molybdopterin-synthase sulfur-carrier protein]-C-terminal Gly-Gly + 2 H(+) [RHEA:26333]
Member: molybdopterin molybdotransferase (EC 2.10.1.1). Genes: EH32_08095 (A0A074N4D2)
  adenylyl-molybdopterin + molybdate = Mo-molybdopterin + AMP + H(+) [RHEA:35047]
Member: GTP 3',8-cyclase (EC 4.1.99.22). Genes: moaA (EH32_04900, A0A074MY73)
  GTP + AH2 + S-adenosyl-L-methionine = (8S)-3',8-cyclo-7,8-dihydroguanosine 5'-triphosphate + 5'-deoxyadenosine + L-methionine + A + H(+) [RHEA:49576]
Member: cyclic pyranopterin monophosphate synthase (EC 4.6.1.17). Genes: moaC (EH32_08090, A0A074NML2)
  (8S)-3',8-cyclo-7,8-dihydroguanosine 5'-triphosphate = cyclic pyranopterin phosphate + diphosphate [RHEA:49580]
Other members. Genes: EH32_14550 (A0A074N3E4)
